Organism: Cyclobacterium lianum. Proteins placed by automatic annotation (unreviewed entries).

Sub-pathway: sn-glycerol 3-phosphate from glycerol
Step 1 of 1: glycerol kinase (EC 2.7.1.30). Genes: glpK (SAMN04488057_10289, A0A1M7JMQ9)
  glycerol + ATP = sn-glycerol 3-phosphate + ADP + H(+) [RHEA:21644]

Pathway: glycerol degradation via glycerol kinase pathway (polyol metabolism) in Cyclobacterium lianum.
